Organism: Desulfofundulus thermosubterraneus DSM 16057. Proteins placed by automatic annotation (unreviewed entries).

Sub-pathway: succinate from succinyl-CoA (ligase route)
Step 1 of 1: succinate--CoA ligase (ADP-forming) (EC 6.2.1.5); succinate--CoA ligase (GDP-forming) (EC 6.2.1.4). Genes: sucD (SAMN02745219_00421, A0A1M6BJV2), sucC (SAMN02745219_00422, A0A1M6BK30)
  succinate + ATP + CoA = succinyl-CoA + ADP + phosphate [RHEA:17661]
  GTP + succinate + CoA = succinyl-CoA + GDP + phosphate [RHEA:22120]

Not placed at a step:
Other members. Genes: SAMN02745219_01632 (A0A1M6G4Z4)

Pathway: tricarboxylic acid cycle (carbohydrate metabolism) in Desulfofundulus thermosubterraneus DSM 16057.
